Protein lipoylation via exogenous pathway in Monodon monoceros

Class: Protein modification. Proteins placed by automatic annotation (unreviewed entries).

Sub-pathway: protein N(6)-(lipoyl)lysine from lipoate
Step 2 of 2: lipoyl amidotransferase (EC 2.3.1.200). Genes: LIPT1 (A0A4U1F054)
  N(6)-[(R)-lipoyl]-L-lysyl-[glycine-cleavage complex H protein] + L-lysyl-[lipoyl-carrier protein] = L-lysyl-[glycine-cleavage complex H protein] + N(6)-[(R)-lipoyl]-L-lysyl-[lipoyl-carrier protein] [RHEA:16413]
  (R)-lipoyl-5'-AMP + L-lysyl-[lipoyl-carrier protein] = N(6)-[(R)-lipoyl]-L-lysyl-[lipoyl-carrier protein] + AMP + 2 H(+) [RHEA:20473]
